# Protein translocation > chloroplast > inner envelope TIC translocation system > redox regulon complex > component Tic32

Organism: Carica papaya
Source: MapMan bin assignment (PLAZA 5.0)

Genes assigned to this bin (3):
- Cpa.g.sc107.80
- Cpa.g.sc74.2
- Cpa.g.sc74.4

Identifier: 23.1.3.5.1
Parent bin: Protein translocation > chloroplast > inner envelope TIC translocation system > redox regulon complex
